One subsystem of phaeogem Pelvetia canaliculata, a genome-scale metabolic model of Pelvetia canaliculata: 3 reactions and 13 genes.

reaction | equation | compartment | EC | gene rule | PMID
RXN-19398 | UDP-N-acetyl-α-D-galactosamine + a 3-O-[N-acetyl-β-D-glucosaminyl-(1→4)-α-D-mannosyl)]-(Ser/Thr)-[protein] => a 3-O-[N-acetyl-β-D-galactosaminyl-(1→3)-N-acetyl-β-D-glucosaminyl-(1→4)-α-D-mannosyl]-(Ser/Thr)-[protein] + UDP + H+ | cytosol | - | P_canaliculata_contig19672_9855_1 | -
dolichyl-phosphate-mannose-protein mannosyltransferase | a dolichyl β-D-mannosyl phosphate + a [protein]-(L-serine/L-threonine) => a dolichyl phosphate + a 3-O-(α-D-mannosyl)-(Ser/Thr)-[protein] + H+ | cytosol | - | (P_canaliculata_contig37823_15337_1) or (P_canaliculata_contig1_39_1) or (P_canaliculata_contig1021_334_1) or (P_canaliculata_contig16702_8193_1) or (P_canaliculata_contig1021_334_1 and P_canaliculata_contig37823_15337_1) or (P_canaliculata_contig442_16641_1 and P_canaliculata_contig248_11817_1 and P_canaliculata_contig637_19743_1) or (P_canaliculata_contig294_13321_1 and P_canaliculata_contig6197_19497_1) | -
GDP-Man:DolP mannosyltransferase | GDP-α-D-mannose + a dolichyl phosphate => a dolichyl β-D-mannosyl phosphate + GDP | cytosol | - | (P_canaliculata_contig11468_1884_1) or (P_canaliculata_contig37823_15337_1) or (P_canaliculata_contig1021_334_1 and P_canaliculata_contig37823_15337_1) or (P_canaliculata_contig294_13321_1 and P_canaliculata_contig6197_19497_1) or (P_canaliculata_contig1021_334_1) or (P_canaliculata_contig23843_11489_1) or (P_canaliculata_contig72483_20804_1) | -

Genes: P_canaliculata_contig37823_15337_1, P_canaliculata_contig1_39_1, P_canaliculata_contig1021_334_1, P_canaliculata_contig16702_8193_1, P_canaliculata_contig442_16641_1, P_canaliculata_contig248_11817_1, P_canaliculata_contig637_19743_1, P_canaliculata_contig294_13321_1, P_canaliculata_contig6197_19497_1, P_canaliculata_contig11468_1884_1, P_canaliculata_contig23843_11489_1, P_canaliculata_contig72483_20804_1, P_canaliculata_contig19672_9855_1

Subsystem: protein O-mannosylation III (mammals, core M3)